MapMan bin: Protein homeostasis > ubiquitin-proteasome system > ubiquitin-fold protein conjugation > RUB/NEDD8 conjugation (neddylation) > RUB conjugation E2 protein (RCE1)
Species: Solanum lycopersicum
Database: MapMan bin assignment (MapMan store resource 539)
Identifier: 19.2.2.3.3
Parent bin: Protein homeostasis > ubiquitin-proteasome system > ubiquitin-fold protein conjugation > RUB/NEDD8 conjugation (neddylation)

Genes assigned to this bin (4):
LOC101243776, LOC101249877, LOC101261716, LOC543810
